Organism: Fusarium zealandicum. Proteins placed by automatic annotation (unreviewed entries).

Sub-pathway: isopentenyl diphosphate from (R)-mevalonate
Step 1 of 3: mevalonate kinase (EC 2.7.1.36). Genes: FZEAL_5821 (A0A8H4UJW1)
  (R)-mevalonate + ATP = (R)-5-phosphomevalonate + ADP + H(+) [RHEA:17065]
Step 2 of 3: phosphomevalonate kinase (EC 2.7.4.2). Genes: FZEAL_3299 (A0A8H4UPW8)
  (R)-5-phosphomevalonate + ATP = (R)-5-diphosphomevalonate + ADP [RHEA:16341]
Step 3 of 3: diphosphomevalonate decarboxylase (EC 4.1.1.33). Genes: FZEAL_5616 (A0A8H4UKE6)
  (R)-5-diphosphomevalonate + ATP = isopentenyl diphosphate + ADP + CO2 + phosphate [RHEA:23732]

Not placed at a step:
Other members. Genes: FZEAL_10054 (A0A8H4U687)

Pathway: isopentenyl diphosphate biosynthesis via mevalonate pathway (isoprenoid biosynthesis) in Fusarium zealandicum.
